Isoleucine, leucine, valine biosynthesis in Candidatus Syntrophocurvum alkaliphilum

Genome GCF_009734445.1 (Clostridia); 9 of 11 orthologous groups present.

- IlvB, Acetolactate synthase large subunit (COG0028; EC 2.2.1.6): SYNTR_RS11190 (WP_156204588.1, 560 aa)
  2 pyruvate + H(+) = (2S)-2-acetolactate + CO2
- IlvH, Acetolactate synthase small subunit (COG0440; EC 2.2.1.6): SYNTR_RS11195 (WP_156204589.1, 160 aa)
  2 pyruvate + H(+) = (2S)-2-acetolactate + CO2
- IlvC, Ketol-acid reductoisomerase (COG0059; EC 1.1.1.86): SYNTR_RS11200 (WP_156204590.1, 337 aa)
  (1) (2R)-2,3-dihydroxy-3-methylbutanoate + NADP(+) = (2S)-2-acetolactate + NADPH + H(+). (2) (2R,3R)-2,3-dihydroxy-3-methylpentanoate + NADP(+) = (S)-2-ethyl-2-hydroxy-3-oxobutanoate + NADPH + H(+)
- IlvD, Dihydroxyacid dehydratase (COG0129; EC 4.2.1.9): SYNTR_RS11185 (WP_156204587.1, 553 aa)
  (2R)-2,3-dihydroxy-3-methylbutanoate = 3-methyl-2-oxobutanoate + H2O
- LeuA, Isopropylmalate synthase (COG0119; EC 2.3.3.13): SYNTR_RS01145 (WP_156202786.1, 402 aa), SYNTR_RS11205 (WP_156204591.1, 509 aa), SYNTR_RS11225 (WP_243140195.1, 534 aa)
  3-methyl-2-oxobutanoate + acetyl-CoA + H2O = (2S)-2-isopropylmalate + CoA + H(+)
- LeuC, 3-isopropylmalate dehydratase large subunit (COG0065; EC 4.2.1.33): SYNTR_RS01150 (WP_156202787.1, 418 aa), SYNTR_RS11210 (WP_156204592.1, 419 aa)
  (2R,3S)-3-isopropylmalate = (2S)-2-isopropylmalate
- LeuD, 3-isopropylmalate dehydratase small subunit (COG0066; EC 4.2.1.33): SYNTR_RS01155 (WP_156202788.1, 166 aa), SYNTR_RS11215 (WP_156204593.1, 161 aa)
  (2R,3S)-3-isopropylmalate = (2S)-2-isopropylmalate
- IlvE, Branched-chain amino acid aminotransferase (COG0115; EC 2.6.1.42): SYNTR_RS02485 (WP_156203037.1, 356 aa), SYNTR_RS03885 (WP_156203293.1, 279 aa), SYNTR_RS09640 (WP_197079100.1, 258 aa)
  L-leucine + 2-oxoglutarate = 4-methyl-2-oxopentanoate + L-glutamate
- AspB, Alanine aminotransferase (COG0436; EC 2.6.1.2): SYNTR_RS04705 (WP_156203443.1, 390 aa)
  L-alanine + 2-oxoglutarate = pyruvate + L-glutamate
Not found in this genome: IlvA (COG1171), TyrB (COG1448)
